# Butanoate metabolism - Agrilactobacillus fermenti
KEGG pathway afk00650
Organism: Agrilactobacillus fermenti (Prokaryotes > Bacteria > Bacilli > Agrilactobacillus)
Derived from the reference map by orthology, which does not show that the pathway is active here.
Only part of this genome's gene assignments is listed here.
Class: Metabolism > Carbohydrate metabolism

Reactions
- Acetyl-CoA <=> Acetoacetyl-CoA. 2 Acetyl-CoA <=> CoA + Acetoacetyl-CoA (R00238, EC 2.3.1.9). Catalysed by acetyl-CoA C-acetyltransferase: ACNAN0_10595.
- Acetoacetyl-CoA + Acetyl-CoA => (S)-3-Hydroxy-3-methylglutaryl-CoA. (S)-3-Hydroxy-3-methylglutaryl-CoA + CoA <=> Acetyl-CoA + H2O + Acetoacetyl-CoA (R01978, EC 2.3.3.10). Catalysed by hydroxymethylglutaryl-CoA synthase: ACNAN0_10585.
- Pyruvate => Acetyl-CoA. Acetyl-CoA + Formate <=> CoA + Pyruvate (R00212, EC 2.3.1.54). Catalysed by formate C-acetyltransferase: pflB (ACNAN0_06985).
- (S)-2-Acetolactate => (R)-Acetoin. (S)-2-Acetolactate <=> (R)-Acetoin + CO2 (R02948, EC 4.1.1.5). Catalysed by acetolactate decarboxylase: budA (ACNAN0_11190).
- Butanal => Butanoyl-CoA. Butanal + CoA + NAD+ <=> Butanoyl-CoA + NADH + H+ (R01172, EC 1.2.1.10). Catalysed by acetaldehyde dehydrogenase / alcohol dehydrogenase: ACNAN0_01930, adhE (ACNAN0_08825).
- Butanoic acid <=> Butanoylphosphate. ATP + Butanoic acid <=> ADP + Butanoylphosphate (R01688, EC 2.7.2.7). Catalysed by butyrate kinase: buk (ACNAN0_05510).
